UMP biosynthesis via de novo pathway in Planosporangium mesophilum

Class: Pyrimidine metabolism. Proteins placed by automatic annotation (unreviewed entries).

Sub-pathway: (S)-dihydroorotate from bicarbonate
Step 1 of 3: carbamoyl-phosphate synthase (glutamine-hydrolyzing) (EC 6.3.5.5); glutaminase (EC 3.5.1.2). Genes: carA (Pme01_39590, A0A8J3TEI4)
  hydrogencarbonate + L-glutamine + 2 ATP + H2O = carbamoyl phosphate + L-glutamate + 2 ADP + phosphate + 2 H(+) [RHEA:18633]
  L-glutamine + H2O = L-glutamate + NH4(+) [RHEA:15889]
Step 1 of 3: carbamoyl-phosphate synthase (glutamine-hydrolyzing) (EC 6.3.5.5); carbamoyl-phosphate synthase (ammonia) (EC 6.3.4.16). Genes: carB (Pme01_39600, A0A8J3X530)
  hydrogencarbonate + L-glutamine + 2 ATP + H2O = carbamoyl phosphate + L-glutamate + 2 ADP + phosphate + 2 H(+) [RHEA:18633]
  hydrogencarbonate + NH4(+) + 2 ATP = carbamoyl phosphate + 2 ADP + phosphate + 2 H(+) [RHEA:18029]
Step 2 of 3: aspartate carbamoyltransferase (EC 2.1.3.2). Genes: pyrB (Pme01_39570, A0A8J3TN53)
  carbamoyl phosphate + L-aspartate = N-carbamoyl-L-aspartate + phosphate + H(+) [RHEA:20013]
Step 3 of 3: dihydroorotase (EC 3.5.2.3). Genes: pyrC_1 (Pme01_39580, A0A8J3TF41), pyrC_2 (Pme01_39640, A0A8J3X1G6)
  (S)-dihydroorotate + H2O = N-carbamoyl-L-aspartate + H(+) [RHEA:24296]

Sub-pathway: orotate from (S)-dihydroorotate (quinone route)
Step 1 of 1: dihydroorotate dehydrogenase (quinone) (EC 1.3.5.2). Genes: pyrD (Pme01_39660, A0A8J3TDM2)
  (S)-dihydroorotate + a quinone = orotate + a quinol [RHEA:30187]

Sub-pathway: UMP from orotate
Step 1 of 2: orotate phosphoribosyltransferase (EC 2.4.2.10). Genes: pyrE_2 (Pme01_39650, A0A8J3TCT0), pyrE_1 (Pme01_19350, A0A8J3X2Y0)
  orotidine 5'-phosphate + diphosphate = orotate + 5-phospho-alpha-D-ribose 1-diphosphate [RHEA:10380]
Step 2 of 2: orotidine-5'-phosphate decarboxylase (EC 4.1.1.23). Genes: pyrF (Pme01_39670, A0A8J3TC18)
  orotidine 5'-phosphate + H(+) = UMP + CO2 [RHEA:11596]
